TGF-beta signaling pathway - Tauraco erythrolophus (red-crested turaco)
KEGG pathway teo04350
Organism: Tauraco erythrolophus (red-crested turaco) (Eukaryotes > Animals > Birds > other Neoaves)
Derived from the reference map by orthology, which does not show that the pathway is active here.
Only part of this genome's gene assignments is listed here.
Class: Environmental Information Processing > Signal transduction

Interactions and regulation (reference wiring, genes placed by orthology):
  Key: -> activation, -| inhibition, => induced expression, =| repressed expression, --- binding, -+- dissociation, ..> indirect effect, -/- lost interaction, ... state change.
  BMP2 group (BMP2, BMP4, BMP6, 104374331 [BMP2]) -> BMPR1A/BMPR1B/ACVR1
  BMPR1A/BMPR1B/ACVR1 -> SMAD1/SMAD5/SMAD9 (phosphorylation)
  BMPR1A/BMPR1B/ACVR1 --- BMPR2/ACVR2A; NEO1
  INHBB -> BMPR1A/BMPR1B/ACVR1
  the complex of Fe3+ + TF -> TFRC
  Fe3+ --- TF
  RGMA --- BMPR1A/BMPR1B/ACVR1
  SMAD1/SMAD5/SMAD9 -> SMAD4
  GREM1/GREM2 -| BMP4 group (BMP2, BMP4, BMP5, BMP6, BMP7, GDF5, 104374331 [BMP2], 104383374 [BMP8])
  BMP4 group -> BMPR2
  NBL1 -| BMP4 group
  BMP2/BMP4/104374331 [BMP2] -> BMPR1A/BMPR1B/ACVR1
  NOG -| BMP4 group
  BAMBI -| BMPR1A/BMPR1B/ACVR1
  the complex of SMAD4 + SMAD1/SMAD5/SMAD9 => ID2
  MAPK1 -| SMAD1/SMAD5/SMAD9; SMAD2/SMAD3
  SMAD2/SMAD3 -> SMAD4
  TMEM53 -| SMAD1/SMAD5/SMAD9
  THBS1 -| LTBP1
  LTBP1 -| TGFB2/TGFB3
  TGFB2/TGFB3 -> TGFBR2
  TGFBR2 -> RHOC/RHOA; PPP2CB/PPP2CA
  PPP2CB/PPP2CA -> RPS6KB1 (dephosphorylation)
  RHOC/RHOA -> ROCK1
  DCN -| TGFB2/TGFB3
  BAMBI -| TGFBR1
  TGFBR1 -> SMAD2/SMAD3 (phosphorylation)
  SMURF1/SMURF2 -| the complex of TGFBR2 + TGFBR1
  ZFYVE9/ZFYVE16 -+- SMAD2/SMAD3
  the complex of SMAD4 + SMAD2/SMAD3 -> the complex of TFDP1 + E2F5/E2F4 + RBL1
  the complex of SKP1 + CUL1 -| SMAD2/SMAD3
  SKI --- the complex of NCOR1 + SKIL + HDAC1/HDAC2 + SIN3A
  the complex of SKI + NCOR1 + SKIL + HDAC1/HDAC2 + SIN3A -| SMAD4
  FMOD -| TGFB2/TGFB3
  LRRC32/NRROS -> TGFB2/TGFB3 (binding/association)
  TGIF1 -| SMAD2/SMAD3
  FST -| INHBA group (INHBA, INHBB, INHBC, 104376835 [INHBE])
  INHBA group -> ACVR2A/ACVR2B
  INHBA group -| TGFB2/TGFB3
  104374496 [LEFTY] -| TGFB2/TGFB3
  BAMBI -| ACVR1/ACVR1B
  ACVR1/ACVR1B -> SMAD2/SMAD3 (phosphorylation)
  ACVR1B/ACVR1C -> SMAD2/SMAD3 (phosphorylation)
  the complex of SMAD4 + SMAD2/SMAD3 => PITX2

Genes:
  SKP1 (104382522): S-phase kinase-associated protein 1 [K03094]
  CUL1 (104370308): cullin-1 [K03347]
  MAPK1 (104379055): LOW QUALITY PROTEIN: mitogen-activated protein kinase 1-like [K04371; EC 2.7.11.24]
  PPP2CB (104371019): serine/threonine-protein phosphatase 2A catalytic subunit beta isoform [K04382; EC 3.1.3.16]
  PPP2CA (104373268): serine/threonine-protein phosphatase 2A catalytic subunit beta isoform-like [K04382; EC 3.1.3.16]
  TGFBR2 (104384025): TGF-beta receptor type-2 [K04388; EC 2.7.11.30]
  CREBBP (104372932): CREB-binding protein [K04498; EC 2.3.1.48]
  EP300 (104377528): LOW QUALITY PROTEIN: histone acetyltransferase p300 [K04498; EC 2.3.1.48]
  SMAD2 (104374688): mothers against decapentaplegic homolog 2 [K04500]
  SMAD4 (104381283): mothers against decapentaplegic homolog 4 [K04501]
  RHOC (104377965): rho-related GTP-binding protein RhoC-like [K04513]
  RHOA (104383079): transforming protein RhoA [K04513]
  ROCK1 (104379940): rho-associated protein kinase 1 [K04514; EC 2.7.11.39]
  NCOR1 (104372685): nuclear receptor corepressor 1 [K04650]
  NOG (104380052): noggin [K04658]
  DCN (104383529): decorin [K04660]
  FST (104378937): follistatin [K04661]
  BMP4 (104379624): bone morphogenetic protein 4 [K04662]
  BMP5 (104372376): bone morphogenetic protein 5 [K04663]
  GDF5 (104369797): growth differentiation factor 5 [K04664]
  INHBA (104377737): inhibin beta A chain [K04667]
  104374496: left-right determination factor [K04668]
  ACVR2A (104372713): activin receptor type-2A [K04670; EC 2.7.11.30]
  BMPR2 (104382128): bone morphogenetic protein receptor type-2 [K04671; EC 2.7.11.30]
  BMPR1A (104381806): bone morphogenetic protein receptor type-1A [K04673; EC 2.7.11.30]
  TGFBR1 (104374437): TGF-beta receptor type-1-like [K04674; EC 2.7.11.30]
  ACVR1 (104373706): activin receptor type-1 [K04675; EC 2.7.11.30]
  SMAD1 (104379548): mothers against decapentaplegic homolog 1 [K04676]
  SMURF1 (104372249): E3 ubiquitin-protein ligase SMURF1 [K04678; EC 2.3.2.26]
  SMURF2 (104374393): E3 ubiquitin-protein ligase SMURF2 [K04678; EC 2.3.2.26]
  ZFYVE9 (104372366): MAD, mothers against decapentaplegic interacting protein [K04679]
  ZFYVE16 (104379128): MAD, mothers against decapentaplegic interacting protein [K04679]
  RBL1 (104380258): retinoblastoma-like protein 1 [K04681]
  E2F5 (104379245): transcription factor E2F5 [K04682]
  E2F4 (104384154): transcription factor E2F4 [K04682]
  TFDP1 (104375186): transcription factor Dp-1 isoform X1 [K04683]
  SP1 (104374672): transcription factor Sp1 [K04684]
  PITX2 (104369899): pituitary homeobox 2 [K04686]
  IFNG (104380718): interferon gamma [K04687]
  RPS6KB1 (104370270): ribosomal protein S6 kinase beta-1 isoform X1 [K04688; EC 2.7.11.1]
  HDAC1 (104380062): histone deacetylase 1 [K06067; EC 3.5.1.98]
  HDAC2 (104384429): histone deacetylase 2 [K06067; EC 3.5.1.98]
  TFRC (104369808): transferrin receptor protein 1 [K06503]
  NEO1 (104384336): neogenin [K06766]
  FBN1 (104381103): fibrillin 1 [K06825]
  FMOD (104384083): fibromodulin [K08121]
  BAMBI (104373152): BMP and activin membrane-bound inhibitor [K10162]
  SIN3A (104379192): paired amphipathic helix protein Sin3a [K11644]
  TGFB2 (104383292): transforming growth factor beta-2 [K13376]
  TGFB3 (104379700): transforming growth factor beta-3 [K13377]
  ACVR1B (104379394): activin receptor type-1B-like [K13567; EC 2.7.11.30]
  ACVR1C (104383818): activin receptor type-1C isoform X1 [K13568; EC 2.7.11.30]
  BMPR1B (104378732): LOW QUALITY PROTEIN: bone morphogenetic protein receptor type-1B [K13578; EC 2.7.11.30]
  ACVR2B (104382073): activin receptor type-2B [K13596; EC 2.7.11.30]
  TF (104375809): ovotransferrin-like [K14736]
  BMP6 (104384266): bone morphogenetic protein 6 [K16620]
  BMP7 (104375473): bone morphogenetic protein 7 [K16621]
  104383374: bone morphogenetic protein 8 [K16622]
  SMAD5 (104373362): mothers against decapentaplegic homolog 5 [K16790]
  SMAD9 (104380963): mothers against decapentaplegic homolog 9 [K16791]
  THBS1 (104370469): thrombospondin-1 [K16857]
  ID2 (104377502): DNA-binding protein inhibitor ID-2 [K17693]
  SKIL (104375259): Ski-like protein [K18499]
  TGIF1 (104375595): homeobox protein TGIF1 [K19383]
  NBL1 (104380679): neuroblastoma suppressor of tumorigenicity 1 [K19558]
  LTBP1 (104383929): latent transforming growth factor beta binding protein 1 [K19559]
  104374331: bone morphogenetic protein 2 [K21283]
  BMP2 (104377831): bone morphogenetic protein 2 [K21283]
  INHBB (104378466): inhibin beta B chain [K22687]
  INHBC (104375745): inhibin beta C chain [K22688]
  104376835: inhibin beta E chain [K22689]
  RGMA (104380629): repulsive guidance molecule A [K23096]
  GREM1 (104376349): gremlin [K23318]
  GREM2 (104381134): gremlin [K23318]
  THSD4 (104383305): thrombospondin type-1 domain-containing protein 4 [K23377]
  SMAD3 (104372989): mothers against decapentaplegic homolog 3 [K23605]
  LRRC32 (104381790): transforming growth factor beta activator LRRC32 [K26316]
  NRROS (104374505): transforming growth factor beta activator LRRC33 [K26317]
  SKI (104378856): Ski oncogene [K26503]
  TMEM53 (104377543): transmembrane protein 53 [K28359]
